Organism: Boechera stricta
Source: PlantRegMap (part 2 of 3)
Method: promoter scan with the factor's binding motif, no further support

Genes with the motif in their promoter, continued:
Bostr.19424s0820 Bostr.19424s0826 Bostr.19424s0829 Bostr.19424s0836 Bostr.19424s0839 Bostr.19424s0845 Bostr.19424s0851 Bostr.19424s0855 Bostr.19424s0856 Bostr.19424s0858 Bostr.19424s0861 Bostr.19424s0865 Bostr.19424s0870 Bostr.19424s0871 Bostr.19424s0872 Bostr.19424s0882 Bostr.19424s0885 Bostr.19424s0890 Bostr.19424s0892 Bostr.19424s0897 Bostr.19424s0899 Bostr.19424s0902 Bostr.19424s0911 Bostr.19424s0915 Bostr.19424s0916
Bostr.19424s0917 Bostr.19424s0921 Bostr.19424s0932 Bostr.19424s0944 Bostr.19424s0945 Bostr.19424s0949 Bostr.19424s0950 Bostr.19424s0967 Bostr.19424s0977 Bostr.19424s0981 Bostr.19424s0982 Bostr.19424s0996 Bostr.19424s1007 Bostr.19424s1021 Bostr.19424s1022 Bostr.19424s1024 Bostr.19424s1035 Bostr.19424s1041 Bostr.19424s1051 Bostr.19424s1052 Bostr.19424s1055 Bostr.19424s1062 Bostr.19424s1072 Bostr.19424s1077 Bostr.19424s1082
Bostr.19424s1089 Bostr.19424s1093 Bostr.19424s1094 Bostr.19424s1095 Bostr.19424s1101 Bostr.19424s1106 Bostr.19424s1107 Bostr.19424s1109 Bostr.19424s1113 Bostr.19424s1116 Bostr.19424s1120 Bostr.19424s1132 Bostr.19424s1133 Bostr.19424s1136 Bostr.19424s1140 Bostr.19424s1148 Bostr.19424s1159 Bostr.19424s1160 Bostr.19424s1161 Bostr.19427s0008 Bostr.19427s0012 Bostr.19427s0020 Bostr.19427s0037 Bostr.19427s0039 Bostr.19427s0050
Bostr.19427s0052 Bostr.19427s0059 Bostr.19427s0060 Bostr.20055s0005 Bostr.20055s0006 Bostr.20055s0007 Bostr.20055s0009 Bostr.20055s0010 Bostr.20055s0023 Bostr.20055s0024 Bostr.20055s0031 Bostr.20055s0033 Bostr.20055s0049 Bostr.20055s0050 Bostr.20055s0089 Bostr.20055s0098 Bostr.20129s0001 Bostr.20129s0008 Bostr.20129s0012 Bostr.20129s0015 Bostr.20129s0030 Bostr.20129s0037 Bostr.20129s0041 Bostr.20129s0045 Bostr.20129s0054
Bostr.20129s0071 Bostr.20129s0075 Bostr.20129s0077 Bostr.20129s0078 Bostr.20129s0079 Bostr.20129s0081 Bostr.20129s0086 Bostr.20129s0088 Bostr.20129s0096 Bostr.20129s0100 Bostr.20129s0102 Bostr.20129s0107 Bostr.20129s0108 Bostr.20129s0118 Bostr.20129s0134 Bostr.20129s0137 Bostr.20129s0151 Bostr.20129s0153 Bostr.20129s0155 Bostr.20129s0159 Bostr.20129s0160 Bostr.20129s0164 Bostr.20129s0168 Bostr.20129s0173 Bostr.20129s0179
Bostr.20129s0182 Bostr.20129s0199 Bostr.20129s0200 Bostr.20129s0206 Bostr.20129s0210 Bostr.20129s0211 Bostr.20129s0219 Bostr.20129s0226 Bostr.20129s0229 Bostr.20129s0237 Bostr.20129s0239 Bostr.20129s0243 Bostr.20129s0249 Bostr.20129s0253 Bostr.20129s0258 Bostr.20129s0260 Bostr.20129s0265 Bostr.20129s0267 Bostr.20129s0271 Bostr.20129s0273 Bostr.20129s0274 Bostr.20129s0277 Bostr.20129s0278 Bostr.20129s0294 Bostr.20129s0300
Bostr.20129s0303 Bostr.20129s0305 Bostr.20129s0307 Bostr.20129s0321 Bostr.20129s0336 Bostr.20129s0352 Bostr.20129s0356 Bostr.20129s0367 Bostr.20129s0379 Bostr.20129s0380 Bostr.20129s0381 Bostr.20129s0394 Bostr.20129s0398 Bostr.20129s0399 Bostr.20129s0401 Bostr.20129s0406 Bostr.20129s0410 Bostr.20129s0412 Bostr.20129s0416 Bostr.20129s0428 Bostr.20129s0437 Bostr.20129s0438 Bostr.20129s0447 Bostr.20129s0459 Bostr.20129s0461
Bostr.20129s0465 Bostr.20129s0469 Bostr.20129s0473 Bostr.20129s0477 Bostr.20129s0478 Bostr.20129s0480 Bostr.20129s0496 Bostr.20129s0501 Bostr.20129s0508 Bostr.20129s0509 Bostr.20129s0517 Bostr.20129s0520 Bostr.20129s0522 Bostr.20129s0523 Bostr.20129s0525 Bostr.20129s0526 Bostr.20129s0530 Bostr.20129s0534 Bostr.20129s0539 Bostr.20129s0540 Bostr.2021s0002 Bostr.2021s0010 Bostr.2021s0023 Bostr.2021s0043 Bostr.2021s0045
Bostr.2021s0052 Bostr.2021s0055 Bostr.2021s0068 Bostr.2021s0071 Bostr.2021s0072 Bostr.2021s0076 Bostr.2021s0080 Bostr.2021s0090 Bostr.2021s0105 Bostr.2021s0106 Bostr.2021s0111 Bostr.2021s0128 Bostr.20332s0006 Bostr.20393s0001 Bostr.20505s0001 Bostr.20505s0002 Bostr.20505s0003 Bostr.20505s0007 Bostr.20505s0022 Bostr.20505s0024 Bostr.20505s0028 Bostr.20505s0029 Bostr.20505s0039 Bostr.20505s0040 Bostr.20505s0041
Bostr.20505s0050 Bostr.20505s0062 Bostr.20505s0063 Bostr.20505s0075 Bostr.20505s0076 Bostr.20505s0087 Bostr.20505s0088 Bostr.20505s0090 Bostr.20505s0097 Bostr.20505s0098 Bostr.20505s0099 Bostr.20505s0100 Bostr.20505s0106 Bostr.20505s0112 Bostr.20505s0113 Bostr.20505s0115 Bostr.20505s0129 Bostr.20505s0135 Bostr.20505s0145 Bostr.20505s0152 Bostr.20505s0154 Bostr.20505s0155 Bostr.20505s0159 Bostr.20505s0160 Bostr.20505s0177
Bostr.20505s0181 Bostr.20903s0006 Bostr.20903s0015 Bostr.20903s0022 Bostr.20903s0028 Bostr.20903s0029 Bostr.20903s0030 Bostr.20903s0035 Bostr.20903s0040 Bostr.20903s0043 Bostr.20903s0046 Bostr.20903s0058 Bostr.20903s0071 Bostr.20903s0077 Bostr.20903s0091 Bostr.20903s0104 Bostr.20903s0106 Bostr.20903s0114 Bostr.20903s0117 Bostr.20903s0118 Bostr.20903s0121 Bostr.20903s0123 Bostr.20903s0135 Bostr.20903s0138 Bostr.20903s0141
Bostr.20903s0143 Bostr.20903s0144 Bostr.20903s0149 Bostr.20903s0154 Bostr.20903s0162 Bostr.20903s0179 Bostr.20903s0180 Bostr.20903s0181 Bostr.20903s0189 Bostr.20903s0199 Bostr.20903s0200 Bostr.20903s0207 Bostr.20910s0008 Bostr.20910s0013 Bostr.21132s0008 Bostr.21132s0011 Bostr.21132s0012 Bostr.21132s0015 Bostr.2128s0005 Bostr.2128s0007 Bostr.2128s0008 Bostr.2128s0018 Bostr.2128s0031 Bostr.2128s0034 Bostr.2128s0038
Bostr.2128s0039 Bostr.2128s0055 Bostr.2128s0066 Bostr.2128s0069 Bostr.2128s0072 Bostr.2128s0074 Bostr.2128s0076 Bostr.2128s0080 Bostr.2128s0083 Bostr.2128s0088 Bostr.2128s0089 Bostr.2128s0096 Bostr.2128s0105 Bostr.2128s0131 Bostr.2128s0134 Bostr.2128s0142 Bostr.2128s0144 Bostr.2128s0154 Bostr.21424s0001 Bostr.21554s0009 Bostr.21554s0013 Bostr.21554s0018 Bostr.21807s0001 Bostr.21942s0003 Bostr.21942s0004
Bostr.21942s0011 Bostr.21942s0014 Bostr.2199s0005 Bostr.2199s0011 Bostr.2199s0013 Bostr.2199s0016 Bostr.2199s0024 Bostr.2199s0026 Bostr.2199s0028 Bostr.2199s0037 Bostr.2199s0038 Bostr.2199s0048 Bostr.22000s0001 Bostr.22157s0003 Bostr.22157s0022 Bostr.22157s0023 Bostr.22157s0027 Bostr.22157s0031 Bostr.22157s0051 Bostr.22157s0062 Bostr.22157s0064 Bostr.22157s0065 Bostr.22157s0074 Bostr.22157s0075 Bostr.22157s0076
Bostr.22157s0077 Bostr.22157s0087 Bostr.22157s0097 Bostr.22157s0117 Bostr.22157s0126 Bostr.22157s0137 Bostr.22157s0138 Bostr.22157s0173 Bostr.22157s0176 Bostr.22252s0001 Bostr.22252s0005 Bostr.22252s0019 Bostr.22252s0033 Bostr.22252s0034 Bostr.22252s0037 Bostr.22252s0039 Bostr.22252s0042 Bostr.22252s0059 Bostr.22252s0061 Bostr.22252s0064 Bostr.22252s0067 Bostr.22252s0070 Bostr.22252s0077 Bostr.22252s0081 Bostr.22252s0087
Bostr.22252s0088 Bostr.22252s0089 Bostr.22252s0090 Bostr.22252s0095 Bostr.22252s0096 Bostr.22252s0098 Bostr.22252s0102 Bostr.22252s0104 Bostr.22252s0107 Bostr.22252s0109 Bostr.22252s0110 Bostr.22252s0116 Bostr.22252s0117 Bostr.22252s0121 Bostr.22252s0126 Bostr.22252s0132 Bostr.22252s0133 Bostr.22252s0138 Bostr.22252s0149 Bostr.22252s0156 Bostr.22252s0157 Bostr.22252s0162 Bostr.22252s0167 Bostr.22252s0170 Bostr.22252s0173
Bostr.22252s0183 Bostr.22252s0185 Bostr.22252s0198 Bostr.22252s0200 Bostr.22252s0210 Bostr.22252s0214 Bostr.22252s0218 Bostr.22252s0229 Bostr.22252s0237 Bostr.22252s0239 Bostr.22252s0240 Bostr.22252s0246 Bostr.22252s0251 Bostr.22252s0255 Bostr.22252s0256 Bostr.22252s0261 Bostr.22252s0262 Bostr.22252s0263 Bostr.22252s0266 Bostr.22252s0271 Bostr.22252s0281 Bostr.22252s0296 Bostr.22252s0300 Bostr.22252s0308 Bostr.22252s0320
Bostr.22252s0330 Bostr.22252s0337 Bostr.22252s0348 Bostr.22252s0349 Bostr.22252s0350 Bostr.22252s0352 Bostr.22252s0359 Bostr.22252s0361 Bostr.22252s0367 Bostr.22252s0368 Bostr.22252s0371 Bostr.22252s0374 Bostr.22252s0375 Bostr.22252s0378 Bostr.22252s0379 Bostr.22539s0003 Bostr.22598s0003 Bostr.22685s0007 Bostr.23151s0001 Bostr.23172s0001 Bostr.23204s0001 Bostr.23208s0001 Bostr.23493s0002 Bostr.23794s0018 Bostr.23794s0028
Bostr.23794s0036 Bostr.23794s0042 Bostr.23794s0047 Bostr.23794s0048 Bostr.23794s0056 Bostr.23794s0063 Bostr.23794s0065 Bostr.23794s0079 Bostr.23794s0094 Bostr.23794s0097 Bostr.23794s0099 Bostr.23794s0102 Bostr.23794s0114 Bostr.23794s0127 Bostr.23794s0144 Bostr.23794s0145 Bostr.23794s0146 Bostr.23794s0147 Bostr.23794s0149 Bostr.23794s0150 Bostr.23794s0151 Bostr.23794s0153 Bostr.23794s0156 Bostr.23794s0157 Bostr.23794s0160
Bostr.23794s0161 Bostr.23794s0164 Bostr.23794s0167 Bostr.23794s0172 Bostr.23794s0191 Bostr.23794s0195 Bostr.23794s0198 Bostr.23794s0200 Bostr.23794s0209 Bostr.23794s0210 Bostr.23794s0211 Bostr.23794s0213 Bostr.23794s0216 Bostr.23794s0221 Bostr.23794s0225 Bostr.23794s0226 Bostr.23794s0236 Bostr.23794s0237 Bostr.23794s0244 Bostr.23794s0247 Bostr.23794s0251 Bostr.23794s0253 Bostr.23794s0254 Bostr.23794s0257 Bostr.23794s0258
Bostr.23794s0262 Bostr.23794s0263 Bostr.23794s0265 Bostr.23794s0267 Bostr.23794s0271 Bostr.23794s0278 Bostr.23794s0288 Bostr.23794s0289 Bostr.23794s0290 Bostr.23794s0304 Bostr.23794s0313 Bostr.23794s0318 Bostr.23794s0319 Bostr.23794s0327 Bostr.23794s0329 Bostr.23794s0331 Bostr.23794s0337 Bostr.23794s0342 Bostr.23794s0344 Bostr.23794s0345 Bostr.23794s0346 Bostr.23794s0347 Bostr.23794s0351 Bostr.23794s0356 Bostr.23794s0357
Bostr.23794s0358 Bostr.23794s0359 Bostr.23794s0360 Bostr.23794s0367 Bostr.23794s0369 Bostr.23794s0370 Bostr.23794s0376 Bostr.23794s0378 Bostr.23794s0381 Bostr.23794s0387 Bostr.23794s0388 Bostr.23794s0389 Bostr.23794s0393 Bostr.23794s0428 Bostr.23794s0433 Bostr.23794s0435 Bostr.23794s0436 Bostr.23794s0442 Bostr.23794s0445 Bostr.23794s0458 Bostr.23794s0462 Bostr.23794s0477 Bostr.23794s0483 Bostr.23794s0485 Bostr.23794s0491
Bostr.23794s0495 Bostr.23794s0499 Bostr.23794s0508 Bostr.23794s0512 Bostr.23794s0524 Bostr.23794s0528 Bostr.23794s0538 Bostr.23794s0541 Bostr.23794s0543 Bostr.23794s0544 Bostr.23794s0545 Bostr.23794s0556 Bostr.23794s0557 Bostr.23794s0563 Bostr.23794s0564 Bostr.23794s0565 Bostr.23794s0567 Bostr.23794s0568 Bostr.23794s0569 Bostr.23794s0570 Bostr.23794s0571 Bostr.23794s0574 Bostr.23794s0583 Bostr.23794s0587 Bostr.23794s0590
Bostr.23794s0592 Bostr.23794s0601 Bostr.23794s0612 Bostr.23794s0615 Bostr.23794s0616 Bostr.23794s0630 Bostr.23794s0631 Bostr.23794s0637 Bostr.23794s0641 Bostr.23794s0647 Bostr.23794s0650 Bostr.23794s0661 Bostr.23794s0667 Bostr.23794s0672 Bostr.23794s0675 Bostr.23794s0677 Bostr.23794s0689 Bostr.23794s0692 Bostr.23794s0706 Bostr.23794s0709 Bostr.23794s0722 Bostr.23794s0725 Bostr.23794s0727 Bostr.23794s0739 Bostr.23794s0747
Bostr.23794s0749 Bostr.23794s0750 Bostr.23794s0759 Bostr.23794s0765 Bostr.23794s0770 Bostr.23794s0772 Bostr.23794s0775 Bostr.23794s0777 Bostr.23794s0780 Bostr.23794s0781 Bostr.23794s0790 Bostr.23794s0792 Bostr.23794s0794 Bostr.23794s0804 Bostr.23794s0806 Bostr.23794s0807 Bostr.23794s0808 Bostr.23794s0810 Bostr.23794s0814 Bostr.23794s0825 Bostr.23794s0826 Bostr.23794s0832 Bostr.23794s0833 Bostr.23794s0837 Bostr.23794s0838
Bostr.23794s0843 Bostr.23794s0853 Bostr.23794s0856 Bostr.23794s0857 Bostr.23794s0867 Bostr.23794s0872 Bostr.23794s0877 Bostr.23838s0001 Bostr.2392s0012 Bostr.2392s0014 Bostr.2392s0020 Bostr.2392s0026 Bostr.2392s0034 Bostr.2392s0036 Bostr.2392s0037 Bostr.2392s0038 Bostr.2392s0039 Bostr.2392s0055 Bostr.2392s0059 Bostr.2392s0060 Bostr.23997s0005 Bostr.23997s0011 Bostr.23997s0014 Bostr.24146s0002 Bostr.24281s0001
Bostr.24340s0002 Bostr.24340s0006 Bostr.24340s0014 Bostr.24340s0015 Bostr.24399s0001 Bostr.24399s0007 Bostr.24399s0011 Bostr.24399s0015 Bostr.24399s0023 Bostr.24399s0037 Bostr.24399s0040 Bostr.24399s0042 Bostr.24399s0057 Bostr.24399s0061 Bostr.24399s0063 Bostr.24399s0068 Bostr.2444s0003 Bostr.24513s0011 Bostr.24513s0018 Bostr.24513s0031 Bostr.24513s0032 Bostr.24513s0034 Bostr.24513s0052 Bostr.24513s0055 Bostr.24513s0058
Bostr.24513s0080 Bostr.24513s0081 Bostr.24513s0086 Bostr.24513s0093 Bostr.24513s0097 Bostr.24513s0100 Bostr.24513s0108 Bostr.24513s0109 Bostr.24513s0119 Bostr.24513s0122 Bostr.24513s0130 Bostr.24513s0134 Bostr.24513s0136 Bostr.24513s0144 Bostr.24513s0148 Bostr.24513s0151 Bostr.24513s0155 Bostr.24513s0163 Bostr.24513s0175 Bostr.24513s0176 Bostr.24513s0178 Bostr.24513s0180 Bostr.24513s0183 Bostr.24513s0187 Bostr.24513s0193
Bostr.24513s0194 Bostr.24513s0196 Bostr.24513s0201 Bostr.24513s0212 Bostr.24513s0217 Bostr.24513s0221 Bostr.24513s0223 Bostr.25038s0001 Bostr.25050s0001 Bostr.25219s0016 Bostr.25219s0019 Bostr.25219s0031 Bostr.25219s0032 Bostr.25219s0034 Bostr.25219s0035 Bostr.25219s0037 Bostr.25219s0040 Bostr.25219s0041 Bostr.25219s0042 Bostr.25219s0045 Bostr.25219s0053 Bostr.25219s0060 Bostr.25219s0064 Bostr.25219s0067 Bostr.25219s0070
Bostr.25219s0080 Bostr.25219s0081 Bostr.25219s0091 Bostr.25219s0100 Bostr.25219s0119 Bostr.25219s0126 Bostr.25219s0131 Bostr.25219s0151 Bostr.25219s0155 Bostr.25219s0162 Bostr.25219s0186 Bostr.25219s0187 Bostr.25219s0196 Bostr.25219s0214 Bostr.25219s0217 Bostr.25219s0226 Bostr.25219s0229 Bostr.25219s0235 Bostr.25219s0238 Bostr.25219s0239 Bostr.25219s0242 Bostr.25219s0244 Bostr.25219s0255 Bostr.25219s0261 Bostr.25219s0262
Bostr.25219s0273 Bostr.25219s0274 Bostr.25219s0275 Bostr.25219s0282 Bostr.25219s0288 Bostr.25219s0289 Bostr.25219s0290 Bostr.25219s0292 Bostr.25219s0300 Bostr.25219s0301 Bostr.25219s0304 Bostr.25219s0311 Bostr.25219s0318 Bostr.25219s0320 Bostr.25219s0336 Bostr.25219s0339 Bostr.25219s0340 Bostr.25219s0342 Bostr.25219s0347 Bostr.25219s0356 Bostr.25219s0361 Bostr.25219s0365 Bostr.25219s0370 Bostr.25219s0371 Bostr.25219s0372
Bostr.25219s0377 Bostr.25219s0378 Bostr.25219s0379 Bostr.25219s0383 Bostr.25219s0385 Bostr.25219s0399 Bostr.25219s0404 Bostr.25219s0405 Bostr.25219s0416 Bostr.25219s0429 Bostr.25219s0431 Bostr.25219s0445 Bostr.25219s0450 Bostr.25219s0452 Bostr.25219s0453 Bostr.25219s0466 Bostr.25219s0468 Bostr.25219s0474 Bostr.25219s0480 Bostr.25219s0490 Bostr.25219s0512 Bostr.25219s0521 Bostr.25219s0523 Bostr.25219s0534 Bostr.25219s0537
Bostr.25219s0540 Bostr.25219s0542 Bostr.25219s0546 Bostr.25219s0550 Bostr.25219s0554 Bostr.25219s0555 Bostr.25219s0556 Bostr.25219s0559 Bostr.25219s0564 Bostr.25301s0001 Bostr.25371s0001 Bostr.25375s0010 Bostr.25375s0024 Bostr.25375s0025 Bostr.25375s0026 Bostr.25375s0033 Bostr.25375s0036 Bostr.25460s0001 Bostr.25460s0003 Bostr.25463s0017 Bostr.25463s0028 Bostr.25463s0030 Bostr.25463s0034 Bostr.25463s0039 Bostr.25463s0049
Bostr.25463s0056 Bostr.25463s0059 Bostr.25463s0060 Bostr.25463s0063 Bostr.25463s0065 Bostr.25463s0066 Bostr.25463s0068 Bostr.25463s0069 Bostr.25463s0089 Bostr.25463s0090 Bostr.25463s0096 Bostr.25463s0097 Bostr.25463s0103 Bostr.25463s0107 Bostr.25463s0117 Bostr.25463s0123 Bostr.25463s0127 Bostr.25463s0142 Bostr.25463s0143 Bostr.25463s0148 Bostr.25463s0151 Bostr.25463s0153 Bostr.25463s0154 Bostr.25463s0155 Bostr.25463s0156
Bostr.25463s0168 Bostr.25463s0173 Bostr.25463s0174 Bostr.25463s0177 Bostr.25463s0184 Bostr.25463s0185 Bostr.25463s0193 Bostr.25463s0196 Bostr.25463s0197 Bostr.25463s0199 Bostr.25463s0213 Bostr.25463s0218 Bostr.25463s0221 Bostr.25463s0223 Bostr.25463s0226 Bostr.25463s0235 Bostr.25463s0237 Bostr.25463s0241 Bostr.25463s0243 Bostr.25463s0244 Bostr.25463s0252 Bostr.25463s0254 Bostr.25463s0261 Bostr.25463s0273 Bostr.25463s0298
Bostr.25463s0300 Bostr.25463s0311 Bostr.25463s0317 Bostr.25463s0321 Bostr.25463s0322 Bostr.25463s0325 Bostr.25463s0326 Bostr.25463s0327 Bostr.25463s0328 Bostr.25463s0349 Bostr.25463s0355 Bostr.25463s0356 Bostr.25463s0357 Bostr.25463s0372 Bostr.25463s0377 Bostr.25463s0384 Bostr.25463s0389 Bostr.25463s0393 Bostr.25463s0400 Bostr.25463s0405 Bostr.25463s0411 Bostr.25463s0412 Bostr.25463s0426 Bostr.25494s0005 Bostr.25494s0012
Bostr.25494s0013 Bostr.25494s0014 Bostr.25494s0020 Bostr.25494s0021 Bostr.25494s0029 Bostr.25494s0036 Bostr.25494s0039 Bostr.25494s0045 Bostr.25494s0054 Bostr.25542s0002 Bostr.25542s0003 Bostr.25542s0007 Bostr.25542s0015 Bostr.25542s0016 Bostr.25542s0021 Bostr.25542s0023 Bostr.25542s0029 Bostr.25542s0030 Bostr.25542s0032 Bostr.25542s0037 Bostr.25542s0038 Bostr.25542s0044 Bostr.25542s0045 Bostr.25542s0051 Bostr.25542s0052
Bostr.25542s0054 Bostr.25542s0055 Bostr.25542s0060 Bostr.25542s0066 Bostr.25542s0069 Bostr.25542s0071 Bostr.25542s0080 Bostr.25542s0090 Bostr.25542s0092 Bostr.25542s0098 Bostr.25542s0106 Bostr.25542s0107 Bostr.25542s0122 Bostr.25542s0126 Bostr.25542s0129 Bostr.25542s0137 Bostr.25542s0153 Bostr.25542s0163 Bostr.25542s0167 Bostr.25542s0170 Bostr.25542s0180 Bostr.25542s0181 Bostr.25542s0184 Bostr.25542s0187 Bostr.25542s0190
Bostr.25542s0194 Bostr.25542s0202 Bostr.25542s0212 Bostr.25542s0213 Bostr.25542s0214 Bostr.25542s0222 Bostr.25542s0223 Bostr.25542s0226 Bostr.25542s0234 Bostr.25542s0236 Bostr.25570s0012 Bostr.25570s0025 Bostr.25570s0029 Bostr.2570s0004 Bostr.2570s0005 Bostr.2570s0025 Bostr.2570s0027 Bostr.2570s0031 Bostr.2570s0035 Bostr.2570s0036 Bostr.2570s0050 Bostr.2570s0051 Bostr.2570s0056 Bostr.2570s0064 Bostr.2570s0067
Bostr.2570s0068 Bostr.2570s0072 Bostr.2570s0080 Bostr.2570s0082 Bostr.2570s0086 Bostr.2570s0087 Bostr.2570s0095 Bostr.2570s0096 Bostr.2570s0101 Bostr.2570s0104 Bostr.2570s0105 Bostr.2570s0110 Bostr.2570s0120 Bostr.2570s0128 Bostr.2570s0131 Bostr.2570s0144 Bostr.2570s0153 Bostr.2570s0172 Bostr.2570s0179 Bostr.2570s0181 Bostr.2570s0209 Bostr.2570s0220 Bostr.2570s0223 Bostr.2570s0232 Bostr.2570s0235
Bostr.2570s0237 Bostr.2570s0240 Bostr.2570s0253 Bostr.2570s0259 Bostr.2570s0261 Bostr.2570s0266 Bostr.2570s0273 Bostr.2570s0302 Bostr.2570s0312 Bostr.2570s0327 Bostr.2570s0342 Bostr.2570s0345 Bostr.25849s0001 Bostr.25849s0006 Bostr.25849s0023 Bostr.25993s0011 Bostr.25993s0015 Bostr.25993s0022 Bostr.25993s0023 Bostr.25993s0030 Bostr.25993s0034 Bostr.25993s0037 Bostr.25993s0044 Bostr.25993s0048 Bostr.25993s0053
Bostr.25993s0067 Bostr.25993s0078 Bostr.25993s0080 Bostr.25993s0084 Bostr.25993s0085 Bostr.25993s0087 Bostr.25993s0088 Bostr.25993s0089 Bostr.25993s0095 Bostr.25993s0099 Bostr.25993s0112 Bostr.25993s0113 Bostr.25993s0115 Bostr.25993s0118 Bostr.25993s0120 Bostr.25993s0128 Bostr.25993s0133 Bostr.25993s0136 Bostr.25993s0138 Bostr.25993s0144 Bostr.25993s0145 Bostr.25993s0154 Bostr.25993s0165 Bostr.25993s0166 Bostr.25993s0173
Bostr.25993s0184 Bostr.25993s0186 Bostr.25993s0189 Bostr.25993s0190 Bostr.25993s0198 Bostr.25993s0199 Bostr.25993s0203 Bostr.25993s0208 Bostr.25993s0214 Bostr.25993s0222 Bostr.25993s0226 Bostr.25993s0230 Bostr.25993s0231 Bostr.25993s0234 Bostr.25993s0238 Bostr.25993s0256 Bostr.25993s0258 Bostr.25993s0259 Bostr.25993s0263 Bostr.25993s0280 Bostr.25993s0283 Bostr.25993s0295 Bostr.25993s0298 Bostr.25993s0300 Bostr.25993s0303
Bostr.25993s0305 Bostr.25993s0308 Bostr.25993s0311 Bostr.25993s0326 Bostr.25993s0337 Bostr.25993s0349 Bostr.25993s0353 Bostr.25993s0354 Bostr.25993s0355 Bostr.25993s0364 Bostr.25993s0368 Bostr.25993s0369 Bostr.25993s0374 Bostr.25993s0382 Bostr.25993s0386 Bostr.25993s0392 Bostr.25993s0398 Bostr.25993s0404 Bostr.25993s0411 Bostr.25993s0422 Bostr.25993s0425 Bostr.25993s0431 Bostr.25993s0438 Bostr.25993s0443 Bostr.25993s0450
Bostr.25993s0451 Bostr.25993s0467 Bostr.25993s0483 Bostr.25993s0486 Bostr.25993s0492 Bostr.25993s0494 Bostr.25993s0499 Bostr.25993s0520 Bostr.25993s0523 Bostr.25993s0524 Bostr.25993s0527 Bostr.25993s0546 Bostr.25993s0547 Bostr.25993s0549 Bostr.25993s0551 Bostr.25993s0555 Bostr.25993s0556 Bostr.25993s0558 Bostr.25993s0564 Bostr.25993s0567 Bostr.25993s0572 Bostr.25993s0574 Bostr.25993s0582 Bostr.25993s0596 Bostr.25993s0607
Bostr.25993s0608 Bostr.26128s0001 Bostr.26128s0002 Bostr.2618s0002 Bostr.2618s0005 Bostr.2618s0017 Bostr.2618s0022 Bostr.2618s0025 Bostr.2618s0041 Bostr.2618s0043 Bostr.2618s0044 Bostr.2618s0046 Bostr.2618s0049 Bostr.2618s0052 Bostr.26326s0010 Bostr.26326s0016 Bostr.26326s0017 Bostr.26326s0021 Bostr.26326s0041 Bostr.26326s0044 Bostr.26326s0053 Bostr.26326s0064 Bostr.26326s0066 Bostr.26326s0070 Bostr.26326s0071
Bostr.26326s0073 Bostr.26326s0077 Bostr.26326s0080 Bostr.26326s0081 Bostr.26326s0083 Bostr.26326s0084 Bostr.26326s0090 Bostr.26326s0097 Bostr.26326s0110 Bostr.26326s0117 Bostr.26326s0118 Bostr.26326s0125 Bostr.26326s0128 Bostr.26326s0137 Bostr.26326s0138 Bostr.26326s0141 Bostr.26326s0144 Bostr.26326s0145 Bostr.26326s0154 Bostr.26326s0155 Bostr.26326s0158 Bostr.26326s0164 Bostr.26326s0172 Bostr.2651s0001 Bostr.26527s0005
Bostr.26527s0008 Bostr.26527s0016 Bostr.26527s0018 Bostr.26527s0020 Bostr.26527s0047 Bostr.26527s0051 Bostr.26527s0069 Bostr.26527s0076 Bostr.26527s0077 Bostr.26527s0083 Bostr.26527s0091 Bostr.26527s0105 Bostr.26527s0118 Bostr.26527s0122 Bostr.26527s0124 Bostr.26527s0125 Bostr.26527s0126 Bostr.26527s0128 Bostr.26527s0132 Bostr.26527s0142 Bostr.26527s0148 Bostr.26527s0164 Bostr.26527s0165 Bostr.26527s0172 Bostr.26527s0174
Bostr.26527s0177 Bostr.26527s0178 Bostr.26527s0186 Bostr.26527s0187 Bostr.26527s0192 Bostr.26527s0201 Bostr.26527s0202 Bostr.26527s0212 Bostr.26527s0220 Bostr.26527s0221 Bostr.26527s0224 Bostr.26527s0234 Bostr.26527s0241 Bostr.26527s0249 Bostr.26527s0251 Bostr.26527s0253 Bostr.26527s0256 Bostr.26527s0257 Bostr.26527s0267 Bostr.26527s0272 Bostr.26527s0275 Bostr.26527s0288 Bostr.26527s0290 Bostr.26527s0310 Bostr.26527s0315
Bostr.26527s0323 Bostr.26527s0330 Bostr.26527s0331 Bostr.26527s0343 Bostr.26527s0346 Bostr.26527s0352 Bostr.26527s0359 Bostr.26527s0364 Bostr.26527s0373 Bostr.26527s0374 Bostr.26527s0381 Bostr.26527s0382 Bostr.26527s0385 Bostr.26527s0395 Bostr.26527s0401 Bostr.26527s0417 Bostr.26527s0422 Bostr.26527s0423 Bostr.26527s0436 Bostr.26527s0438 Bostr.26527s0444 Bostr.26527s0456 Bostr.26527s0458 Bostr.26527s0459 Bostr.26527s0471
Bostr.26613s0009 Bostr.26675s0014 Bostr.26675s0016 Bostr.26675s0024 Bostr.26675s0029 Bostr.26675s0030 Bostr.26675s0035 Bostr.26675s0036 Bostr.26675s0043 Bostr.26675s0044 Bostr.26675s0045 Bostr.26675s0047 Bostr.26675s0048 Bostr.26675s0059 Bostr.26675s0060 Bostr.26675s0068 Bostr.26675s0071 Bostr.26675s0081 Bostr.26675s0084 Bostr.26675s0090 Bostr.26675s0092 Bostr.26675s0095 Bostr.26675s0103 Bostr.26675s0110 Bostr.26675s0113
Bostr.26675s0126 Bostr.26675s0127 Bostr.26675s0133 Bostr.26675s0134 Bostr.26675s0138 Bostr.26675s0139 Bostr.26675s0140 Bostr.26675s0141 Bostr.26675s0148 Bostr.26675s0154 Bostr.26675s0155 Bostr.26675s0159 Bostr.26675s0160 Bostr.26675s0168 Bostr.26675s0173 Bostr.26675s0175 Bostr.26675s0182 Bostr.26675s0183 Bostr.26675s0185 Bostr.26675s0188 Bostr.26675s0190 Bostr.26675s0194 Bostr.26675s0196 Bostr.26675s0199 Bostr.26675s0208
Bostr.26675s0209 Bostr.26675s0216 Bostr.26675s0233 Bostr.26675s0238 Bostr.26675s0239 Bostr.26675s0240 Bostr.26675s0245 Bostr.26675s0249 Bostr.26675s0257 Bostr.26675s0262 Bostr.26675s0268 Bostr.26675s0270 Bostr.26675s0273 Bostr.26675s0278 Bostr.26675s0286 Bostr.26675s0290 Bostr.26675s0294 Bostr.26675s0295 Bostr.26675s0304 Bostr.26675s0310 Bostr.26675s0311 Bostr.26675s0320 Bostr.26675s0323 Bostr.26675s0332 Bostr.26675s0342
Bostr.26675s0354 Bostr.26675s0355 Bostr.26675s0357 Bostr.26675s0359 Bostr.26675s0360 Bostr.26675s0367 Bostr.26675s0370 Bostr.26675s0374 Bostr.26675s0376 Bostr.26675s0382 Bostr.26675s0385 Bostr.26675s0386 Bostr.26675s0398 Bostr.26675s0402 Bostr.26675s0405 Bostr.26675s0408 Bostr.26675s0409 Bostr.26675s0410 Bostr.26675s0414 Bostr.26675s0415 Bostr.26675s0416 Bostr.26675s0424 Bostr.26675s0430 Bostr.26675s0433 Bostr.26675s0437
Bostr.26675s0438 Bostr.26675s0439 Bostr.26681s0001 Bostr.26833s0008 Bostr.26833s0009 Bostr.26833s0016 Bostr.26833s0017 Bostr.26833s0038 Bostr.26833s0043 Bostr.26833s0044 Bostr.26833s0050 Bostr.26833s0057 Bostr.26833s0076 Bostr.26833s0077 Bostr.26833s0090 Bostr.26833s0099 Bostr.26833s0107 Bostr.26833s0108 Bostr.26833s0125 Bostr.26833s0126 Bostr.26833s0130 Bostr.26833s0141 Bostr.26833s0142 Bostr.26833s0143 Bostr.26833s0144
Bostr.26833s0146 Bostr.26833s0148 Bostr.26833s0149 Bostr.26833s0153 Bostr.26833s0155 Bostr.26833s0156 Bostr.26833s0163 Bostr.26833s0164 Bostr.26833s0171 Bostr.26833s0175 Bostr.26833s0182 Bostr.26833s0183 Bostr.26833s0192 Bostr.26833s0200 Bostr.26833s0202 Bostr.26833s0211 Bostr.26833s0212 Bostr.26833s0227 Bostr.26833s0228 Bostr.26833s0238 Bostr.26833s0240 Bostr.26833s0247 Bostr.26833s0255 Bostr.26833s0262 Bostr.26833s0263
Bostr.26833s0264 Bostr.26833s0272 Bostr.26833s0274 Bostr.26833s0279 Bostr.26833s0281 Bostr.26833s0284 Bostr.26833s0285 Bostr.26833s0286 Bostr.26833s0288 Bostr.26833s0290 Bostr.26833s0291 Bostr.26833s0294 Bostr.26833s0300 Bostr.26833s0322 Bostr.26833s0325 Bostr.26833s0326 Bostr.26833s0344 Bostr.26833s0347 Bostr.26833s0356 Bostr.26833s0367 Bostr.26833s0370 Bostr.26833s0371 Bostr.26833s0383 Bostr.26833s0384 Bostr.26833s0386
Bostr.26833s0388 Bostr.26833s0389 Bostr.26833s0402 Bostr.26833s0404 Bostr.26833s0412 Bostr.26833s0417 Bostr.26833s0427 Bostr.26833s0428 Bostr.26833s0432 Bostr.26833s0436 Bostr.26833s0437 Bostr.26833s0443 Bostr.26833s0452 Bostr.26833s0463 Bostr.26833s0476 Bostr.26833s0489 Bostr.26833s0493 Bostr.26833s0502 Bostr.26833s0514 Bostr.26833s0515 Bostr.26833s0521 Bostr.26833s0525 Bostr.26833s0526 Bostr.26833s0530 Bostr.26833s0535
Bostr.26833s0538 Bostr.26833s0539 Bostr.26833s0551 Bostr.26833s0553 Bostr.26833s0554 Bostr.26833s0566 Bostr.26833s0567 Bostr.26833s0570 Bostr.26833s0574 Bostr.26833s0583 Bostr.26833s0590 Bostr.26833s0600 Bostr.26833s0603 Bostr.26833s0614 Bostr.26833s0619 Bostr.26833s0624 Bostr.26833s0627 Bostr.26833s0628 Bostr.26833s0631 Bostr.26833s0635 Bostr.26833s0636 Bostr.26833s0641 Bostr.26833s0658 Bostr.26833s0664 Bostr.26833s0665
Bostr.26833s0670 Bostr.26833s0676 Bostr.26833s0679 Bostr.26833s0680 Bostr.26833s0682 Bostr.26833s0684 Bostr.26833s0701 Bostr.26833s0703 Bostr.26833s0716 Bostr.26833s0718 Bostr.26833s0721 Bostr.26833s0725 Bostr.26833s0727 Bostr.26833s0732 Bostr.26833s0734 Bostr.26833s0736 Bostr.26833s0737 Bostr.26833s0758 Bostr.26833s0761 Bostr.26833s0782 Bostr.26833s0786 Bostr.26833s0790 Bostr.26833s0796 Bostr.26833s0800 Bostr.26833s0805
Bostr.26833s0817 Bostr.26833s0821 Bostr.26833s0826 Bostr.26833s0827 Bostr.26833s0838 Bostr.26833s0843 Bostr.26833s0846 Bostr.26833s0847 Bostr.26833s0869 Bostr.26833s0901 Bostr.26833s0905 Bostr.26833s0911 Bostr.26833s0917 Bostr.26833s0924 Bostr.26833s0938 Bostr.26833s0946 Bostr.26833s0952 Bostr.26833s0955 Bostr.26833s0960 Bostr.26833s0964 Bostr.26833s0975 Bostr.26959s0019 Bostr.26959s0034 Bostr.26959s0038 Bostr.26959s0042
Bostr.26959s0046 Bostr.26959s0052 Bostr.26959s0063 Bostr.26959s0079 Bostr.26959s0082 Bostr.26959s0087 Bostr.26959s0090 Bostr.26959s0092 Bostr.26959s0110 Bostr.26959s0113 Bostr.26959s0136 Bostr.26959s0137 Bostr.26959s0139 Bostr.26959s0141 Bostr.26959s0154 Bostr.26959s0158 Bostr.26959s0174 Bostr.26959s0184 Bostr.26959s0185 Bostr.26959s0191 Bostr.26959s0195 Bostr.26959s0203 Bostr.26959s0209 Bostr.26959s0212 Bostr.26959s0219
Bostr.26959s0222 Bostr.26959s0224 Bostr.26959s0226 Bostr.26959s0227 Bostr.26959s0229 Bostr.26959s0234 Bostr.26959s0235 Bostr.26959s0237 Bostr.26959s0252 Bostr.26959s0267 Bostr.26959s0268 Bostr.26959s0276 Bostr.26959s0277 Bostr.26959s0278 Bostr.26959s0310 Bostr.26959s0311 Bostr.26959s0313 Bostr.26959s0315 Bostr.26959s0322 Bostr.26959s0325 Bostr.26959s0326 Bostr.26959s0330 Bostr.26959s0339 Bostr.26959s0344 Bostr.26959s0347
Bostr.26959s0349 Bostr.26959s0370 Bostr.26959s0392 Bostr.26959s0401 Bostr.26959s0408 Bostr.26959s0415 Bostr.26959s0417 Bostr.26959s0418 Bostr.26959s0432 Bostr.26959s0437 Bostr.27895s0003 Bostr.27895s0005 Bostr.27895s0008 Bostr.27895s0012 Bostr.27895s0014 Bostr.27895s0025 Bostr.27895s0026 Bostr.27895s0034 Bostr.27895s0035 Bostr.27895s0051 Bostr.27895s0057 Bostr.27895s0061 Bostr.27895s0062 Bostr.27895s0063 Bostr.27895s0071
Bostr.27895s0081 Bostr.27895s0084 Bostr.27895s0093 Bostr.27895s0103 Bostr.27895s0114 Bostr.27895s0115 Bostr.27895s0116 Bostr.27895s0133 Bostr.27895s0135 Bostr.27895s0139 Bostr.27895s0146 Bostr.27895s0157 Bostr.27895s0158 Bostr.27895s0162 Bostr.27895s0164 Bostr.27895s0171 Bostr.27991s0004 Bostr.27991s0008 Bostr.27991s0025 Bostr.27991s0033 Bostr.27991s0034 Bostr.27991s0036 Bostr.27991s0040 Bostr.27991s0057 Bostr.27991s0058

Regulon: Bostr.25542s0071 targets
